Fatty acid beta-oxidation in Gonium pectorale

Class: Lipid metabolism. Proteins placed by automatic annotation (unreviewed entries).

Member: enoyl-CoA hydratase (EC 4.2.1.17); 3-hydroxybutyryl-CoA epimerase (EC 5.1.2.3); Delta(3)-Delta(2)-enoyl-CoA isomerase (EC 5.3.3.8). Genes: GPECTOR_16g584 (A0A150GM61)
  a (3S)-3-hydroxyacyl-CoA = a (2E)-enoyl-CoA + H2O [RHEA:16105]
  a 4-saturated-(3S)-3-hydroxyacyl-CoA = a (3E)-enoyl-CoA + H2O [RHEA:20724]
  (3S)-3-hydroxybutanoyl-CoA = (3R)-3-hydroxybutanoyl-CoA [RHEA:21760]
  a (3E)-enoyl-CoA = a 4-saturated (2E)-enoyl-CoA [RHEA:45228]
  a (3Z)-enoyl-CoA = a 4-saturated (2E)-enoyl-CoA [RHEA:45900]
Other members. Genes: GPECTOR_77g32 (A0A150G237)
